Glyma.06G097900 targets
Glycine max, PlantRegMap

Method: promoter motif matches that lie in conserved elements or pass the FunTFBS conservation filter

Targets with a functional binding site (FunTFBS) (238):
Glyma.17G131200, Glyma.02G146900, Glyma.08G043000, Glyma.02G277300, Glyma.13G330500, Glyma.18G227700, Glyma.06G194900, Glyma.05G045700, Glyma.12G063100, Glyma.03G234800, Glyma.09G207100, Glyma.08G221200, Glyma.11G025700, Glyma.18G065600, Glyma.07G085300, Glyma.04G083700, Glyma.20G025900, Glyma.16G042700, Glyma.18G040200, Glyma.08G257700, Glyma.07G116700, Glyma.13G361100, Glyma.01G159700, Glyma.19G232400, Glyma.10G102400,
Glyma.20G052700, Glyma.02G086300, Glyma.13G040400, Glyma.20G117400, Glyma.10G294900, Glyma.08G329300, Glyma.02G093700, Glyma.14G195100, Glyma.03G042700, Glyma.14G090500, Glyma.17G113600, Glyma.04G080600, Glyma.10G168700, Glyma.07G078200, Glyma.03G017100, Glyma.11G218900, Glyma.17G184500, Glyma.14G038800, Glyma.04G085500, Glyma.04G238200, Glyma.10G263700, Glyma.16G020700, Glyma.05G129400, Glyma.01G217400, Glyma.11G241800,
Glyma.04G167900, Glyma.11G204200, Glyma.18G046800, Glyma.19G109400, Glyma.09G191600, Glyma.18G118000, Glyma.13G204700, Glyma.02G255500, Glyma.14G196700, Glyma.14G154200, Glyma.U021800, Glyma.13G159100, Glyma.18G077700, Glyma.17G063200, Glyma.15G088500, Glyma.13G366900, Glyma.19G022500, Glyma.17G249500, Glyma.17G067800, Glyma.03G254400, Glyma.19G046600, Glyma.08G214600, Glyma.U026800, Glyma.13G285900, Glyma.12G190100,
Glyma.19G090500, Glyma.09G026800, Glyma.02G079200, Glyma.03G016500, Glyma.13G046200, Glyma.13G281600, Glyma.16G156400, Glyma.13G245600, Glyma.02G225300, Glyma.08G084100, Glyma.14G080600, Glyma.13G123600, Glyma.08G279400, Glyma.17G247000, Glyma.01G022100, Glyma.07G226000, Glyma.10G206000, Glyma.07G080100, Glyma.06G160900, Glyma.01G056900, Glyma.09G048600, Glyma.10G200300, Glyma.04G128700, Glyma.11G068000, Glyma.03G019500,
Glyma.03G024000, Glyma.13G239300, Glyma.16G062200, Glyma.09G203300, Glyma.06G142900, Glyma.07G016100, Glyma.05G110000, Glyma.08G175900, Glyma.13G245000, Glyma.18G168000, Glyma.02G091900, Glyma.01G172400, Glyma.07G076700, Glyma.07G034200, Glyma.01G058000, Glyma.15G108000, Glyma.14G061100, Glyma.08G202700, Glyma.18G117100, Glyma.18G094600, Glyma.13G132100, Glyma.08G195000, Glyma.06G141700, Glyma.09G110200, Glyma.19G206800,
Glyma.08G195100, Glyma.U012100, Glyma.20G167300, Glyma.03G185900, Glyma.03G063600, Glyma.15G132500, Glyma.06G087100, Glyma.13G367000, Glyma.16G132100, Glyma.12G219700, Glyma.04G223500, Glyma.02G107100, Glyma.15G060300, Glyma.15G043500, Glyma.14G192100, Glyma.03G015800, Glyma.01G175700, Glyma.18G162300, Glyma.14G078300, Glyma.15G250500, Glyma.13G215900, Glyma.17G258700, Glyma.06G314700, Glyma.12G215500, Glyma.19G020100,
Glyma.16G014400, Glyma.13G201600, Glyma.06G136600, Glyma.03G245900, Glyma.04G065500, Glyma.06G201400, Glyma.19G046800, Glyma.06G305300, Glyma.01G082400, Glyma.08G259200, Glyma.17G229100, Glyma.01G192600, Glyma.01G161200, Glyma.13G073800, Glyma.18G094700, Glyma.13G121900, Glyma.10G292400, Glyma.19G247600, Glyma.18G282100, Glyma.20G194900, Glyma.01G045100, Glyma.05G049300, Glyma.07G027100, Glyma.03G209400, Glyma.03G217500,
Glyma.18G227400, Glyma.13G342900, Glyma.12G065100, Glyma.08G215600, Glyma.07G051700, Glyma.12G065400, Glyma.11G051300, Glyma.18G147200, Glyma.08G263800, Glyma.06G216100, Glyma.11G056700, Glyma.15G106800, Glyma.10G138200, Glyma.03G105000, Glyma.02G051900, Glyma.01G017000, Glyma.06G111100, Glyma.09G187400, Glyma.03G018600, Glyma.05G005600, Glyma.01G045200, Glyma.09G002500, Glyma.14G043900, Glyma.12G095700, Glyma.07G080200,
Glyma.05G103300, Glyma.10G292500, Glyma.U021700, Glyma.13G031500, Glyma.13G162600, Glyma.15G012800, Glyma.11G082500, Glyma.04G132700, Glyma.10G027000, Glyma.15G067700, Glyma.12G212000, Glyma.18G119900, Glyma.08G037400, Glyma.17G248900, Glyma.15G190500, Glyma.15G097000, Glyma.19G214100, Glyma.15G068700, Glyma.14G215100, Glyma.12G099200, Glyma.11G139500, Glyma.10G151000, Glyma.03G018700, Glyma.16G091800, Glyma.17G162000,
Glyma.14G219700, Glyma.01G047000, Glyma.20G107300, Glyma.07G021400, Glyma.01G209000, Glyma.17G108700, Glyma.08G329100, Glyma.04G053100, Glyma.20G244700, Glyma.13G286000, Glyma.01G019400, Glyma.14G215200, Glyma.06G275800

Targets with a motif in a conserved element (367):
Glyma.01G115900, Glyma.01G123200, Glyma.01G124500, Glyma.01G132400, Glyma.01G150100, Glyma.01G183200, Glyma.01G190200, Glyma.01G195300, Glyma.01G207400, Glyma.01G234000, Glyma.02G009200, Glyma.02G026300, Glyma.02G029300, Glyma.02G094700, Glyma.02G103900, Glyma.02G123700, Glyma.02G128000, Glyma.02G192700, Glyma.02G214400, Glyma.03G005900, Glyma.03G035900, Glyma.03G050100, Glyma.03G054600, Glyma.03G060300, Glyma.03G120400,
Glyma.03G123600, Glyma.03G133900, Glyma.03G139500, Glyma.03G139800, Glyma.03G161900, Glyma.03G188000, Glyma.03G188500, Glyma.03G216200, Glyma.03G229800, Glyma.03G234700, Glyma.03G236400, Glyma.03G258600, Glyma.04G023500, Glyma.04G023900, Glyma.04G027400, Glyma.04G031600, Glyma.04G064600, Glyma.04G075400, Glyma.04G081700, Glyma.04G086900, Glyma.04G089000, Glyma.04G098800, Glyma.04G099900, Glyma.04G138600, Glyma.04G150600,
Glyma.04G173100, Glyma.04G182800, Glyma.04G185500, Glyma.04G195400, Glyma.04G195500, Glyma.04G195700, Glyma.04G199800, Glyma.04G206200, Glyma.04G246600, Glyma.04G252600, Glyma.05G026200, Glyma.05G031900, Glyma.05G070600, Glyma.05G087200, Glyma.05G088600, Glyma.05G091100, Glyma.05G099700, Glyma.05G102100, Glyma.05G117200, Glyma.05G155400, Glyma.05G177100, Glyma.05G187200, Glyma.05G219300, Glyma.05G241000, Glyma.06G016100,
Glyma.06G023400, Glyma.06G027500, Glyma.06G031900, Glyma.06G033900, Glyma.06G076600, Glyma.06G091100, Glyma.06G100500, Glyma.06G101500, Glyma.06G105800, Glyma.06G109900, Glyma.06G116100, Glyma.06G125700, Glyma.06G143200, Glyma.06G170100, Glyma.06G180600, Glyma.06G191200, Glyma.06G218400, Glyma.06G231300, Glyma.06G234200, Glyma.06G241500, Glyma.06G271400, Glyma.07G004000, Glyma.07G055900, Glyma.07G082200, Glyma.07G085600,
Glyma.07G127200, Glyma.07G132200, Glyma.07G155200, Glyma.07G210800, Glyma.07G211300, Glyma.07G215300, Glyma.07G224300, Glyma.07G231700, Glyma.07G233800, Glyma.07G237200, Glyma.07G259500, Glyma.07G260600, Glyma.07G264700, Glyma.08G048000, Glyma.08G072300, Glyma.08G122500, Glyma.08G134400, Glyma.08G147200, Glyma.08G150000, Glyma.08G215500, Glyma.08G220400, Glyma.08G222500, Glyma.08G254100, Glyma.08G259100, Glyma.08G317200,
Glyma.08G329200, Glyma.09G011300, Glyma.09G014100, Glyma.09G041500, Glyma.09G056900, Glyma.09G059000, Glyma.09G065200, Glyma.09G079500, Glyma.09G088300, Glyma.09G145200, Glyma.09G148400, Glyma.09G162000, Glyma.09G174200, Glyma.09G198500, Glyma.09G227400, Glyma.09G274300, Glyma.10G030800, Glyma.10G037200, Glyma.10G048900, Glyma.10G057500, Glyma.10G062400, Glyma.10G063200, Glyma.10G117900, Glyma.10G153000, Glyma.10G204200,
Glyma.10G215200, Glyma.10G235100, Glyma.10G290600, Glyma.11G012600, Glyma.11G016400, Glyma.11G028200, Glyma.11G028300, Glyma.11G046400, Glyma.11G052000, Glyma.11G053100, Glyma.11G061600, Glyma.11G068300, Glyma.11G084500, Glyma.11G085900, Glyma.11G109900, Glyma.11G139000, Glyma.11G140500, Glyma.11G158800, Glyma.11G165000, Glyma.11G176000, Glyma.11G177800, Glyma.11G223400, Glyma.11G241900, Glyma.12G009400, Glyma.12G019100,
Glyma.12G030400, Glyma.12G030500, Glyma.12G064000, Glyma.12G068100, Glyma.12G073100, Glyma.12G100700, Glyma.12G117100, Glyma.12G135000, Glyma.12G164400, Glyma.12G174800, Glyma.12G179900, Glyma.12G191000, Glyma.12G197100, Glyma.12G203700, Glyma.12G206000, Glyma.12G210200, Glyma.13G002000, Glyma.13G012000, Glyma.13G013200, Glyma.13G013300, Glyma.13G013400, Glyma.13G014000, Glyma.13G014300, Glyma.13G014800, Glyma.13G014900,
Glyma.13G015100, Glyma.13G015200, Glyma.13G015300, Glyma.13G015400, Glyma.13G015800, Glyma.13G015900, Glyma.13G016000, Glyma.13G016200, Glyma.13G016500, Glyma.13G016600, Glyma.13G016800, Glyma.13G016900, Glyma.13G017000, Glyma.13G017100, Glyma.13G017200, Glyma.13G017400, Glyma.13G017500, Glyma.13G017600, Glyma.13G017700, Glyma.13G017800, Glyma.13G017900, Glyma.13G018000, Glyma.13G018200, Glyma.13G018300, Glyma.13G018400,
Glyma.13G018500, Glyma.13G018600, Glyma.13G018800, Glyma.13G018900, Glyma.13G019000, Glyma.13G019100, Glyma.13G019200, Glyma.13G019300, Glyma.13G019500, Glyma.13G019600, Glyma.13G019700, Glyma.13G019800, Glyma.13G020200, Glyma.13G020500, Glyma.13G020600, Glyma.13G020700, Glyma.13G021000, Glyma.13G021300, Glyma.13G021400, Glyma.13G022200, Glyma.13G022300, Glyma.13G022400, Glyma.13G022600, Glyma.13G022800, Glyma.13G022900,
Glyma.13G023000, Glyma.13G023100, Glyma.13G023400, Glyma.13G023500, Glyma.13G024200, Glyma.13G060800, Glyma.13G068000, Glyma.13G096300, Glyma.13G105900, Glyma.13G111700, Glyma.13G118300, Glyma.13G122500, Glyma.13G144300, Glyma.13G147000, Glyma.13G147800, Glyma.13G170600, Glyma.13G185800, Glyma.13G249500, Glyma.13G258600, Glyma.13G277700, Glyma.13G291100, Glyma.13G294800, Glyma.13G321600, Glyma.13G324800, Glyma.13G333200,
Glyma.13G336800, Glyma.13G342300, Glyma.13G354200, Glyma.13G369100, Glyma.14G007800, Glyma.14G073500, Glyma.14G094400, Glyma.14G142900, Glyma.14G158800, Glyma.14G214300, Glyma.15G006100, Glyma.15G011700, Glyma.15G037500, Glyma.15G041100, Glyma.15G084500, Glyma.15G115800, Glyma.15G117900, Glyma.15G163200, Glyma.15G165100, Glyma.15G171200, Glyma.15G269900, Glyma.15G273700, Glyma.16G005300, Glyma.16G024600, Glyma.16G040500,
Glyma.16G050500, Glyma.16G116600, Glyma.16G200100, Glyma.16G204600, Glyma.16G215800, Glyma.17G011500, Glyma.17G011900, Glyma.17G039000, Glyma.17G048000, Glyma.17G049200, Glyma.17G053500, Glyma.17G094800, Glyma.17G096900, Glyma.17G100700, Glyma.17G113500, Glyma.17G123400, Glyma.17G135500, Glyma.17G146900, Glyma.17G153300, Glyma.17G159600, Glyma.17G164800, Glyma.17G166300, Glyma.17G169700, Glyma.17G185800, Glyma.17G215200,
Glyma.17G239200, Glyma.17G251500, Glyma.18G034500, Glyma.18G088400, Glyma.18G096400, Glyma.18G125500, Glyma.18G165600, Glyma.18G181100, Glyma.18G199700, Glyma.18G205800, Glyma.18G225700, Glyma.18G260900, Glyma.18G276600, Glyma.18G282400, Glyma.19G025700, Glyma.19G056500, Glyma.19G062000, Glyma.19G064000, Glyma.19G069200, Glyma.19G095100, Glyma.19G100200, Glyma.19G112600, Glyma.19G127700, Glyma.19G136200, Glyma.19G147900,
Glyma.19G168100, Glyma.19G178500, Glyma.19G188200, Glyma.19G188700, Glyma.19G205500, Glyma.19G227800, Glyma.19G234100, Glyma.20G050400, Glyma.20G054300, Glyma.20G088200, Glyma.20G098600, Glyma.20G144400, Glyma.20G159200, Glyma.20G190100, Glyma.20G217300, Glyma.20G221000, Glyma.U017500
